Organism: Roseobacter ponti. Proteins placed by automatic annotation (unreviewed entries).

Member: glucose-1-phosphate adenylyltransferase (EC 2.7.7.27). Genes: glgC (G3256_11365, A0A858SUR3)
  alpha-D-glucose 1-phosphate + ATP + H(+) = ADP-alpha-D-glucose + diphosphate [RHEA:12120]
Member: starch synthase (EC 2.4.1.21). Genes: glgA (G3256_11360, A0A858SUN3)
  [(1->4)-alpha-D-glucosyl](n) + ADP-alpha-D-glucose = [(1->4)-alpha-D-glucosyl](n+1) + ADP + H(+) [RHEA:18189]
Other members. Genes: glgB (G3256_11370, A0A858SS50), glgB (G3256_11780, A0A858SW58)

Pathway: glycogen biosynthesis (glycan biosynthesis) in Roseobacter ponti.
